AGORA2 Marinospirillum alkaliphilum DSM 21637: Pyruvate metabolism
Organism: Marinospirillum alkaliphilum DSM 21637
17 reactions and 15 genes.
Reactions are grouped by the subsystem they have in other AGORA2 strains.

1. aldehyde dehydrogenase (aminoacetaldehyde, nad[c]) (AACGLYDH), EC 1.2.1.3
   Aminoacetaldehyde + Water + Nicotinamide adenine dinucleotide <-> Glycine + 2 proton + Nicotinamide adenine dinucleotide - reduced  (cytoplasm)
   Genes: BT114_RS11015

2. acetaldehyde dehydrogenase (acetylating) (ACALD), EC 1.2.1.10
   Acetaldehyde + Coenzyme A + Nicotinamide adenine dinucleotide <-> Acetyl-CoA + proton + Nicotinamide adenine dinucleotide - reduced  (cytoplasm)
   Genes: BT114_RS05060

3. Acetyl-CoA:carbon-dioxide ligase (ADP-forming) (ACCOACL), EC 6.4.1.2
   Acetyl-CoA + Carboxybiotin-carboxyl-carrier protein -> Holocarboxylase (biotin covalent bound to Lys residue of apoC) + Malonyl-CoA  (cytoplasm)
   Genes: BT114_RS08450 and BT114_RS04285

4. phosphotransacetylase (PTAr), EC 2.3.1.8
   Acetyl-CoA + hydrogenphosphate <-> Acetyl phosphate + Coenzyme A  (cytoplasm)
   Genes: BT114_RS13145

5. acetate kinase (ACKr), EC 2.7.2.1
   Acetate + ATP <-> Acetyl phosphate + ADP  (cytoplasm)
   Genes: BT114_RS13140

6. 2-Oxogluterate synthase (AKGS), EC 1.2.4.2, 1.8.1.4, 2.3.1.61
   Carbon dioxide + Nicotinamide adenine dinucleotide - reduced + Succinyl-CoA -> 2-Oxoglutarate + Coenzyme A + Nicotinamide adenine dinucleotide  (cytoplasm)
   Genes: BT114_RS01950 or BT114_RS01960 or BT114_RS01955

7. alcohol dehydrogenase (glycerol) (ALCD19), EC 1.1.1.1
   D-Glyceraldehyde + proton + Nicotinamide adenine dinucleotide - reduced <-> Glycerol + Nicotinamide adenine dinucleotide  (cytoplasm)
   Genes: BT114_RS05060

8. L-Lactate dehydrogenase, irreversible (L_LACD)
   2 Ferricytochrome c + L-lactate -> 2 Ferrocytochrome C + 2 proton + Pyruvate  (cytoplasm)
   Genes: BT114_RS09830

9. D-Lactate Dehydrogenase (LDH_D), EC 1.1.1.28
   D-lactate + Nicotinamide adenine dinucleotide <-> proton + Nicotinamide adenine dinucleotide - reduced + Pyruvate  (cytoplasm)
   Genes: BT114_RS06075

10. L-Lactate dehydrogenase (ubiquinone) (L_LACD2), EC 1.1.2.3
   L-lactate + Ubiquinone-8 -> Pyruvate + Ubiquinol-8  (cytoplasm)
   Genes: BT114_RS09830

11. L-Lactate dehydrogenase (menaquinone) (L_LACD3), EC 1.1.2.3
   L-lactate + Menaquinone 8 -> Menaquinol 8 + Pyruvate  (cytoplasm)
   Genes: BT114_RS09830

12. Malic Enzyme (NADP) (ME2), EC 1.1.1.40
   L-malate + Nicotinamide adenine dinucleotide phosphate -> Carbon dioxide + Nicotinamide adenine dinucleotide phosphate - reduced + Pyruvate  (cytoplasm)
   Genes: BT114_RS06430

13. phosphoenolpyruvate carboxylase, reversible (PPCr), EC 4.1.1.31
   proton + Oxaloacetate + hydrogenphosphate <-> Carbon dioxide + Water + Phosphoenolpyruvate  (cytoplasm)
   Genes: BT114_RS00475

14. D-Lactate dehydrogenase irreversible (D_LACD), EC 1.1.2.4, 1.1.2.5
   2 Ferricytochrome c + D-lactate -> 2 Ferrocytochrome C + 2 proton + Pyruvate  (cytoplasm)
   Genes: BT114_RS06075

15. Hydroxyacylglutathione Hydrolase (GLYOX), EC 3.1.2.6
   Water + (R)-S-lactoylglutathionate(1-) -> Reduced glutathione + proton + D-lactate  (cytoplasm)
   Genes: BT114_RS08015

16. Lactoylglutathione Lyase (LGTHL), EC 4.4.1.5
   Reduced glutathione + methylglyoxal -> (R)-S-lactoylglutathionate(1-)  (cytoplasm)
   Genes: BT114_RS00940

17. D-lactate dehydrogenase (LDH_D2), EC 1.1.2.4
   D-lactate + Ubiquinone-8 -> Pyruvate + Ubiquinol-8  (cytoplasm)
   Genes: BT114_RS06075